Organism: Panicum hallii
Source: MapMan bin assignment (PLAZA 5.0)

Component RNPS1 (1):
Pahal.5G012300

Component SRm160 (1):
Pahal.9G517200

Component PYM (1):
Pahal.9G523800

Component ACINUS (2):
Pahal.2G454000, Pahal.9G446700

Component PININ (1):
Pahal.9G124200

MapMan bin: Protein biosynthesis > mRNA quality control > Exon Junction complex (EJC) > peripheral components
Identifier: 17.3.1.2
Parent bin: Protein biosynthesis > mRNA quality control > Exon Junction complex (EJC)
Child terms with annotated genes: Protein biosynthesis > mRNA quality control > Exon Junction complex (EJC) > peripheral components > component RNPS1 (1); Protein biosynthesis > mRNA quality control > Exon Junction complex (EJC) > peripheral components > component SRm160 (1); Protein biosynthesis > mRNA quality control > Exon Junction complex (EJC) > peripheral components > component PYM (1); Protein biosynthesis > mRNA quality control > Exon Junction complex (EJC) > peripheral components > component ACINUS (2); Protein biosynthesis > mRNA quality control > Exon Junction complex (EJC) > peripheral components > component PININ (1)
